Organism: Dioscorea dumetorum
Source: MapMan bin assignment (PLAZA 5.0)

Genes assigned to this bin (246):
DDU454G0026, DDU102G0173, DDU556G1171, DDU732G0028, DDU693G0719, DDU539G0062, DDU416G0002, DDU479G0180, DDU088G0075, DDU047G0031, DDU027G0069, DDU005G0007, DDU165G0003, DDU243G0004, DDU701G0001, DDU389G0085, DDU580G0013, DDU010G0012, DDU801G0420, DDU872G0018, DDU198G0001, DDU613G0058, DDU250G0028, DDU407G0048, DDU509G0289,
DDU556G0989, DDU349G0009, DDU869G0021, DDU295G0002, DDU872G0011, DDU915G0007, DDU477G0221, DDU918G0011, DDU169G0010, DDU424G0003, DDU388G0009, DDU059G0299, DDU389G0112, DDU817G0003, DDU509G0009, DDU480G0012, DDU509G0012, DDU274G0638, DDU170G0028, DDU879G0070, DDU521G0335, DDU107G0012, DDU536G0016, DDU430G0096, DDU389G0007,
DDU693G0515, DDU550G0330, DDU637G0005, DDU299G0007, DDU002G0522, DDU273G0387, DDU008G0009, DDU473G0142, DDU556G1082, DDU739G0094, DDU775G0256, DDU442G0001, DDU333G0003, DDU550G0668, DDU407G0582, DDU027G0034, DDU152G0043, DDU161G0013, DDU526G0080, DDU102G0206, DDU052G0002, DDU124G0027, DDU524G0322, DDU693G0786, DDU059G0394,
DDU630G0018, DDU479G0224, DDU251G0013, DDU509G0153, DDU477G0175, DDU512G0154, DDU681G0045, DDU163G0005, DDU431G0008, DDU800G0041, DDU019G0013, DDU650G0023, DDU059G0091, DDU029G0136, DDU068G0014, DDU274G0015, DDU509G0142, DDU274G0651, DDU624G0008, DDU052G0015, DDU165G0019, DDU506G0167, DDU002G0093, DDU556G0106, DDU556G0287,
DDU739G0122, DDU270G0010, DDU278G0018, DDU739G0278, DDU873G0001, DDU879G0292, DDU389G0025, DDU556G0297, DDU273G0045, DDU872G0002, DDU215G0026, DDU768G0005, DDU132G0005, DDU556G0592, DDU273G0352, DDU281G0018, DDU469G0012, DDU650G0009, DDU506G0082, DDU705G0001, DDU047G0036, DDU792G0033, DDU509G0342, DDU258G0037, DDU461G0002,
DDU272G0497, DDU556G0046, DDU274G0136, DDU330G0037, DDU389G0074, DDU281G0026, DDU784G0042, DDU053G0013, DDU556G0324, DDU556G0033, DDU707G0009, DDU469G0317, DDU773G0004, DDU256G0502, DDU775G0213, DDU556G0422, DDU739G0023, DDU613G0059, DDU027G0101, DDU088G0012, DDU102G0189, DDU330G0029, DDU496G0003, DDU052G0013, DDU792G0024,
DDU095G0001, DDU102G0007, DDU735G0007, DDU725G0002, DDU466G0020, DDU389G0041, DDU182G0007, DDU556G0847, DDU302G0013, DDU550G0576, DDU059G0113, DDU237G0010, DDU693G0086, DDU273G0178, DDU872G0003, DDU315G0016, DDU190G0007, DDU521G0150, DDU571G0003, DDU792G0032, DDU002G0112, DDU512G0344, DDU879G0269, DDU272G0063, DDU512G0085,
DDU689G0398, DDU389G0059, DDU872G0005, DDU739G0033, DDU914G0182, DDU512G0150, DDU407G0500, DDU440G0083, DDU565G0390, DDU345G0025, DDU152G0036, DDU521G0366, DDU869G0012, DDU250G0018, DDU565G0384, DDU052G0019, DDU389G0029, DDU014G0004, DDU421G0170, DDU308G0039, DDU102G0076, DDU739G0236, DDU150G0009, DDU290G0006, DDU496G0022,
DDU689G0091, DDU027G0016, DDU506G0229, DDU646G0019, DDU389G0017, DDU822G0008, DDU521G0008, DDU556G0284, DDU088G0089, DDU556G1283, DDU256G0019, DDU613G0473, DDU430G0144, DDU102G0061, DDU774G0003, DDU469G0131, DDU774G0009, DDU102G0120, DDU180G0004, DDU550G0184, DDU879G0304, DDU409G0032, DDU096G0005, DDU879G0232, DDU102G0147,
DDU287G0014, DDU256G0632, DDU509G0030, DDU512G0070, DDU185G0025, DDU256G0777, DDU865G0006, DDU794G0005, DDU739G0233, DDU444G0093, DDU556G0115, DDU613G0483, DDU509G0079, DDU010G0011, DDU049G0124, DDU164G0001, DDU556G1236, DDU196G0007, DDU689G0453, DDU099G0005, DDU585G0008

MapMan bin: Enzyme classification > EC_2 transferases > EC_2.7 transferase transferring phosphorus-containing group
Identifier: 50.2.7
Parent bin: Enzyme classification > EC_2 transferases
